Organism: Brevundimonas bullata. Proteins placed by automatic annotation (unreviewed entries).

Sub-pathway: XMP from IMP
Step 1 of 1: IMP dehydrogenase (EC 1.1.1.205). Genes: guaB (HNP32_003190, A0A7W7IRY9)
  IMP + NAD(+) + H2O = XMP + NADH + H(+) [RHEA:11708]

Pathway: XMP biosynthesis via de novo pathway (purine metabolism) in Brevundimonas bullata.
